CDP-diacylglycerol biosynthesis in Yersinia ruckeri

Class: Phospholipid metabolism. Proteins placed by automatic annotation (unreviewed entries).

Sub-pathway: CDP-diacylglycerol from sn-glycerol 3-phosphate
Step 1 of 3: glycerol-3-phosphate 1-O-acyltransferase (EC 2.3.1.15). Genes: pslB (NCTC10476_02463, A0A085UAY8)
  sn-glycerol 3-phosphate + an acyl-CoA = a 1-acyl-sn-glycero-3-phosphate + CoA [RHEA:15325]
Step 2 of 3: 1-acylglycerol-3-phosphate O-acyltransferase (EC 2.3.1.51). Genes: plsC (NCTC10476_02644, A0A085U3F7)
  a 1-acyl-sn-glycero-3-phosphate + an acyl-CoA = a 1,2-diacyl-sn-glycero-3-phosphate + CoA [RHEA:19709]
Step 3 of 3: phosphatidate cytidylyltransferase (EC 2.7.7.41). Genes: cdsA (NCTC10476_02871, A0A085U2Y9)
  a 1,2-diacyl-sn-glycero-3-phosphate + CTP + H(+) = a CDP-1,2-diacyl-sn-glycerol + diphosphate [RHEA:16229]
